Pyridoxine 5'-phosphate biosynthesis in Myotis myotis

Class: Cofactor biosynthesis. Proteins placed by automatic annotation (unreviewed entries).

Sub-pathway: pyridoxine 5'-phosphate from D-erythrose 4-phosphate
Step 3 of 5: phosphoserine transaminase (EC 2.6.1.52). Genes: mMyoMyo1_015915 (A0A7J7UQL2)
  O-phospho-L-serine + 2-oxoglutarate = 3-phosphooxypyruvate + L-glutamate [RHEA:14329]

Not placed at a step:
Other members. Genes: mMyoMyo1_015915 (A0A7J7UR09)
